Glycolysis in Advenella kashmirensis W13003

Class: Carbohydrate degradation. Proteins placed by automatic annotation (unreviewed entries).

Sub-pathway: D-glyceraldehyde 3-phosphate and glycerone phosphate from D-glucose
Step 2 of 4: glucose-6-phosphate isomerase (EC 5.3.1.9). Genes: pgi (W822_10735, V8QTJ4)
  alpha-D-glucose 6-phosphate = beta-D-fructose 6-phosphate [RHEA:11816]
Step 4 of 4: fructose-bisphosphate aldolase (EC 4.1.2.13). Genes: W822_21925 (V8QM78), W822_18245 (V8QQD0)
  beta-D-fructose 1,6-bisphosphate = D-glyceraldehyde 3-phosphate + dihydroxyacetone phosphate [RHEA:14729]

Sub-pathway: D-glyceraldehyde 3-phosphate from glycerone phosphate
Step 1 of 1: triose-phosphate isomerase (EC 5.3.1.1). Genes: tpiA (W822_12485, V8QNS7)
  D-glyceraldehyde 3-phosphate = dihydroxyacetone phosphate [RHEA:18585]

Sub-pathway: pyruvate from D-glyceraldehyde 3-phosphate
Step 2 of 5: phosphoglycerate kinase (EC 2.7.2.3). Genes: pgk (W822_18220, V8QQC5)
  (2R)-3-phosphoglycerate + ATP = (2R)-3-phospho-glyceroyl phosphate + ADP [RHEA:14801]
Step 3 of 5: phosphoglycerate mutase (2,3-diphosphoglycerate-dependent) (EC 5.4.2.11); phosphoglycerate mutase (2,3-diphosphoglycerate-independent) (EC 5.4.2.12). Genes: gpmA (W822_11010, V8QVG9)
  (2R)-2-phosphoglycerate = (2R)-3-phosphoglycerate [RHEA:15901]
Step 4 of 5: phosphopyruvate hydratase (EC 4.2.1.11). Genes: eno (W822_21760, V8QM40)
  (2R)-2-phosphoglycerate = phosphoenolpyruvate + H2O [RHEA:10164]
Step 5 of 5: pyruvate kinase (EC 2.7.1.40). Genes: W822_18910 (V8QQQ6)
  pyruvate + ATP = phosphoenolpyruvate + ADP + H(+) [RHEA:18157]
